2-deoxy-D-ribose 1-phosphate degradation in Priestia megaterium NBRC 15308 = ATCC 14581

Class: Carbohydrate degradation. Proteins placed by automatic annotation (unreviewed entries).

Sub-pathway: D-glyceraldehyde 3-phosphate and acetaldehyde from 2-deoxy-alpha-D-ribose 1-phosphate
Step 2 of 2: deoxyribose-phosphate aldolase (EC 4.1.2.4). Genes: deoC (BG04_5319, A0A0B6A9R5)
  2-deoxy-D-ribose 5-phosphate = D-glyceraldehyde 3-phosphate + acetaldehyde [RHEA:12821]
